# RNA processing > messenger ribonucleoparticle (mRNP) export > mRNP remodeling > regulatory factor (LNO1)

Organism: Chlamydomonas reinhardtii
Source: MapMan bin assignment (PLAZA 5.0)

Genes assigned to this bin (1):
- CHLRE_07g313500v5 (uncharacterized protein)

Identifier: 16.10.3.3
Parent bin: RNA processing > messenger ribonucleoparticle (mRNP) export > mRNP remodeling
